Organism: Fervidobacterium nodosum Rt17-B1. Proteins placed by automatic annotation (unreviewed entries).

Member: tRNA-guanosine(34) preQ1 transglycosylase (EC 2.4.2.29). Genes: tgt (Fnod_0901, A7HLH0)
  7-aminomethyl-7-carbaguanine + guanosine(34) in tRNA = 7-aminomethyl-7-carbaguanosine(34) in tRNA + guanine [RHEA:24104]
Member: S-adenosylmethionine:tRNA ribosyltransferase-isomerase (EC 2.4.99.17). Genes: queA (Fnod_1719, A7HNS1)
  7-aminomethyl-7-carbaguanosine(34) in tRNA + S-adenosyl-L-methionine = epoxyqueuosine(34) in tRNA + adenine + L-methionine + 2 H(+) [RHEA:32155]
Member: epoxyqueuosine reductase (EC 1.17.99.6). Genes: queH (Fnod_1085, A7HM00)
  epoxyqueuosine(34) in tRNA + AH2 = queuosine(34) in tRNA + A + H2O [RHEA:32159]

Pathway: tRNA-queuosine biosynthesis (trna modification) in Fervidobacterium nodosum Rt17-B1.
